Organism: Phytophthora rubi. Proteins placed by automatic annotation (unreviewed entries).

Sub-pathway: lipid IV(A) from (3R)-3-hydroxytetradecanoyl-[acyl-carrier-protein] and UDP-N-acetyl-alpha-D-glucosamine
Step 2 of 6: UDP-3-O-acyl-N-acetylglucosamine deacetylase (EC 3.5.1.108). Genes: PR003_g18004 (A0A6A4EAB0)
  a UDP-3-O-[(3R)-3-hydroxyacyl]-N-acetyl-alpha-D-glucosamine + H2O = a UDP-3-O-[(3R)-3-hydroxyacyl]-alpha-D-glucosamine + acetate [RHEA:67816]

Not placed at a step:
Other members. Genes: PR003_g18470 (A0A6A3KMG9)

Pathway: lipid IV(A) biosynthesis (glycolipid biosynthesis) in Phytophthora rubi.
